Heme biosynthesis in Mycoavidus cysteinexigens B1EB

Genome GCF_003966915.1 (Betaproteobacteria); 11 of 14 orthologous groups present.

- GlnS, Glutamyl-tRNA synthetase (COG0008; EC 6.1.1.17): MCB1EB_RS02925 (WP_045363090.1, 563 aa), MCB1EB_RS06325 (WP_045362055.1, 471 aa)
  tRNA(Glu) + L-glutamate + ATP = L-glutamyl-tRNA(Glu) + AMP + diphosphate
- HemA, Glutamyl-tRNA reductase (COG0373; EC 1.2.1.70): MCB1EB_RS03175 (WP_045363039.1, 437 aa)
  (S)-4-amino-5-oxopentanoate + tRNA(Glu) + NADP(+) = L-glutamyl-tRNA(Glu) + NADPH + H(+)
- HemL, Glutamate-1-semialdehyde aminotransferase (COG0001; EC 5.4.3.8): MCB1EB_RS00785 (WP_045363636.1, 427 aa)
  (S)-4-amino-5-oxopentanoate = 5-aminolevulinate
- HemB, Delta-aminolevulinic acid dehydratase (porphobilinogen synthase) (COG0113; EC 4.2.1.24): MCB1EB_RS01365 (WP_045363454.1, 332 aa)
  2 5-aminolevulinate = porphobilinogen + 2 H2O + H(+)
- HemC, Porphobilinogen deaminase (COG0181; EC 2.5.1.61): MCB1EB_RS05790 (WP_045362205.1, 329 aa)
  4 porphobilinogen + H2O = hydroxymethylbilane + 4 NH4(+)
- HemD, Uroporphyrinogen-III synthase (COG1587; EC 4.2.1.75): MCB1EB_RS12375 (WP_052393630.1, 268 aa)
  hydroxymethylbilane = uroporphyrinogen III + H2O
- HemE, Uroporphyrinogen-III decarboxylase (COG0407; EC 4.1.1.37): MCB1EB_RS00200 (WP_045363881.1, 364 aa)
  uroporphyrinogen III + 4 H(+) = coproporphyrinogen III + 4 CO2
- HemF, Coproporphyrinogen III oxidase, oxygen-dependent (COG0408; EC 1.3.3.3): MCB1EB_RS04815 (WP_034956369.1, 308 aa)
  coproporphyrinogen III + O2 + 2 H(+) = protoporphyrinogen IX + 2 CO2 + 2 H2O
- HemN, Coproporphyrinogen III oxidase, SAM-dependent (COG0635; EC 1.3.98.3): MCB1EB_RS02580 (WP_045363146.1, 409 aa)
  coproporphyrinogen III + 2 S-adenosyl-L-methionine = protoporphyrinogen IX + 2 5'-deoxyadenosine + 2 L-methionine + 2 CO2
- HemJ, Protoporphyrinogen oxidase HemJ (COG1981; EC 1.3.99.-): MCB1EB_RS10240 (WP_034956937.1, 141 aa)
- HemH, Protoheme ferro-lyase (ferrochelatase) (COG0276; EC 4.99.1.1): MCB1EB_RS00570 (WP_045363734.1, 353 aa)
Not found in this genome: FldA (COG0716), HemY (COG1232), CysG2 (COG1648)
